# Exopolysaccharide biosynthesis - Rossellomorea sp. y25
KEGG pathway ross00543
Organism: Rossellomorea sp. y25 (Prokaryotes > Bacteria > Bacilli > Rossellomorea)
Derived from the reference map by orthology, which does not show that the pathway is active here.
Class: Metabolism > Glycan biosynthesis and metabolism

[Genes]
* V2W31_20590: MraY family glycosyltransferase [K02851; EC 2.7.8.33, 2.7.8.35]
* cysE (V2W31_00625): (GenBank) serine O-acetyltransferase [K00640; EC 2.3.1.30]
